A KEGG organism pathway
Organism: Sediminibacterium planctonicum (Prokaryotes > Bacteria > Bacteroidota > Sediminibacterium)
Genes are placed on KEGG's reference pathway by orthology. The organism may not use every step.

[Reaction sequence 1 (genes listed for only part of it)]
Step 1: Tetrahydrofolate <=> 5,10-Methylenetetrahydrofolate. 5,10-Methylenetetrahydrofolate + Glycine + H2O <=> Tetrahydrofolate + L-Serine (R00945, EC 2.1.2.1). Catalysed by glycine hydroxymethyltransferase: glyA (TEGAF0_13870).
Step 2: 5,10-Methylenetetrahydrofolate <=> 5,10-Methenyltetrahydrofolate. 5,10-Methylenetetrahydrofolate + NADP+ <=> 5,10-Methenyltetrahydrofolate + NADPH (R01220, EC 1.5.1.5). Catalysed by methylenetetrahydrofolate dehydrogenase (NADP+) / methenyltetrahydrofolate cyclohydrolase: folD (TEGAF0_13710).
Step 3: 5,10-Methenyltetrahydrofolate <=> 10-Formyltetrahydrofolate. 5,10-Methenyltetrahydrofolate + H2O <=> 10-Formyltetrahydrofolate + H+ (R01655, EC 3.5.4.9). Catalysed by methylenetetrahydrofolate dehydrogenase (NADP+) / methenyltetrahydrofolate cyclohydrolase: folD.
Step 4: 10-Formyltetrahydrofolate <=> Tetrahydrofolate. Reaction R00943. No gene is listed for this step.

[Further reactions]
5-Methyltetrahydrofolate <=> Tetrahydrofolate. 5-Methyltetrahydrofolate + L-Homocysteine <=> Tetrahydrofolate + L-Methionine (R00946, EC 2.1.1.13). Catalysed by 5-methyltetrahydrofolate--homocysteine methyltransferase: TEGAF0_17350, TEGAF0_17340.
Tetrahydrofolate <=> 5,10-Methylenetetrahydrofolate. [Protein]-S8-aminomethyldihydrolipoyllysine + Tetrahydrofolate <=> Dihydrolipoylprotein + 5,10-Methylenetetrahydrofolate + Ammonia (R04125, EC 2.1.2.10). Catalysed by glycine cleavage system T protein (aminomethyltransferase): gcvT (TEGAF0_16830).
5,10-Methylenetetrahydrofolate <=> Dihydrofolate. dUMP + 5,10-Methylenetetrahydrofolate <=> Dihydrofolate + dTMP (R02101, EC 2.1.1.45). Catalysed by thymidylate synthase: thyA (TEGAF0_11840).
Dihydrofolate <=> Tetrahydrofolate. Tetrahydrofolate + NAD+ <=> Dihydrofolate + NADH + H+ (R00936, EC 1.5.1.3). Catalysed by dihydrofolate reductase: folA (TEGAF0_11830).
Dihydrofolate <=> Tetrahydrofolate. Tetrahydrofolate + NADP+ <=> Dihydrofolate + NADPH + H+ (R00939, EC 1.5.1.3). Catalysed by dihydrofolate reductase: folA.
5,10-Methylenetetrahydrofolate => 5-Methyltetrahydrofolate. 5-Methyltetrahydrofolate + NAD+ <=> 5,10-Methylenetetrahydrofolate + NADH + H+ (R07168, EC 1.5.1.54). Catalysed by methylenetetrahydrofolate reductase (NADH): TEGAF0_18890.
5,10-Methenyltetrahydrofolate => Folinic acid. Folinic acid <=> 5,10-Methenyltetrahydrofolate + H2O (R02300, EC 2.1.2.10). Catalysed by glycine cleavage system T protein (aminomethyltransferase): gcvT.
5,10-Methenyltetrahydrofolate => Tetrahydrofolate. 5'-Phosphoribosylglycinamide + 5,10-Methenyltetrahydrofolate + H2O <=> 5'-Phosphoribosyl-N-formylglycinamide + Tetrahydrofolate (R04326, EC 2.1.2.2). Catalysed by phosphoribosylglycinamide formyltransferase 1: purN (TEGAF0_17020).
10-Formyltetrahydrofolate => Tetrahydrofolate. L-Methionyl-tRNA + 10-Formyltetrahydrofolate <=> Tetrahydrofolate + N-Formylmethionyl-tRNA (R03940, EC 2.1.2.9). Catalysed by methionyl-tRNA formyltransferase: fmt (TEGAF0_11740).
10-Formyltetrahydrofolate <=> Tetrahydrofolate. 10-Formyltetrahydrofolate + 5'-Phosphoribosylglycinamide <=> Tetrahydrofolate + 5'-Phosphoribosyl-N-formylglycinamide (R04325, EC 2.1.2.2). Catalysed by phosphoribosylglycinamide formyltransferase 1: purN.
10-Formyltetrahydrofolate <=> Tetrahydrofolate. 10-Formyltetrahydrofolate + 1-(5'-Phosphoribosyl)-5-amino-4-imidazolecarboxamide <=> Tetrahydrofolate + 1-(5'-Phosphoribosyl)-5-formamido-4-imidazolecarboxamide (R04560, EC 2.1.2.3). Catalysed by phosphoribosylaminoimidazolecarboxamide formyltransferase / IMP cyclohydrolase: purH (TEGAF0_22580).
Folate => Tetrahydrofolate. Tetrahydrofolate + 2 NAD+ <=> Folate + 2 NADH + 2 H+ (R00937, EC 1.5.1.3). Catalysed by dihydrofolate reductase: folA.
Folate => Tetrahydrofolate. Tetrahydrofolate + 2 NADP+ <=> Folate + 2 NADPH + 2 H+ (R00940, EC 1.5.1.3). Catalysed by dihydrofolate reductase: folA.
Folate <=> Dihydrofolate. Dihydrofolate + NAD+ <=> Folate + NADH + H+ (R02235, EC 1.5.1.3). Catalysed by dihydrofolate reductase: folA.
Folate <=> Dihydrofolate. Dihydrofolate + NADP+ <=> Folate + NADPH + H+ (R02236, EC 1.5.1.3). Catalysed by dihydrofolate reductase: folA.

The pathway described above: One carbon pool by folate - Sediminibacterium planctonicum
KEGG pathway sedt00670
Class: Metabolism > Metabolism of cofactors and vitamins

[Modules complete in this genome]
Methionine degradation (M00035)
Glycine cleavage system (M00621)
